Organism: Granulicella pectinivorans. Proteins placed by automatic annotation (unreviewed entries).

Member: 3-deoxy-8-phosphooctulonate synthase (EC 2.5.1.55). Genes: kdsA (SAMN05421771_2593, A0A1I6MGC0)
  D-arabinose 5-phosphate + phosphoenolpyruvate + H2O = 3-deoxy-alpha-D-manno-2-octulosonate-8-phosphate + phosphate [RHEA:14053]

Pathway: lipopolysaccharide biosynthesis (bacterial outer membrane biogenesis) in Granulicella pectinivorans.
